Organism: Halalkalibacillus sediminis. Proteins placed by automatic annotation (unreviewed entries).

Sub-pathway: AMP from ADP
Step 1 of 1: adenylate kinase (EC 2.7.4.3). Genes: adk (CEY16_14550, A0A2I0QQG9)
  AMP + ATP = 2 ADP [RHEA:12973]

Sub-pathway: AMP from adenine
Step 1 of 1: adenine phosphoribosyltransferase (EC 2.4.2.7). Genes: apt (CEY16_04895, A0A2I0QXN2)
  AMP + diphosphate = 5-phospho-alpha-D-ribose 1-diphosphate + adenine [RHEA:16609]

Pathway: AMP biosynthesis via salvage pathway (purine metabolism) in Halalkalibacillus sediminis.
